# Lipid metabolism > fatty acid biosynthesis > citrate shuttle > cytosolic NADP-dependent malic enzyme

Organism: Actinidia chinensis
Source: MapMan bin assignment (PLAZA 5.0)

Genes assigned to this bin (3):
- Actinidia15744
- Actinidia32095
- Actinidia14685

Identifier: 5.1.1.4
Parent bin: Lipid metabolism > fatty acid biosynthesis > citrate shuttle
